A KEGG organism pathway
Organism: Nitrosopumilus oxyclinae (Prokaryotes > Archaea > Nitrososphaerota > Nitrosopumilus)
Genes are placed on KEGG's reference pathway by orthology. The organism may not use every step.

## Interactions and regulation (reference wiring, genes placed by orthology)
  Key: -> activation, -| inhibition, => induced expression, =| repressed expression, --- binding, -+- dissociation, ..> indirect effect, -/- lost interaction, ... state change.
  Orthophosphoric monoester is linked to the complex of C5F49_04290 [phnC] + phnE + C5F49_04285 [phnD] (relation type not given)
  Alkanesulfonate is linked to the complex of C5F49_06930 [ssuB] + C5F49_06925 [ssuC] + C5F49_06935 [ssuA] (relation type not given)
  Lipoprotein is linked to the complex of C5F49_08685 [lolD] + C5F49_08690 [lolC_E_F] (relation type not given)
  Zinc cation is linked to the complex of C5F49_08520 [znuC] + C5F49_08515 [znuB] + C5F49_08525 [znuA] (relation type not given)

## Genes
  C5F49_06935: sulfate ABC transporter substrate-binding protein [K15553]
  C5F49_06925: sulfate ABC transporter permease [K15554]
  C5F49_06930: nitrate ABC transporter ATP-binding protein [K15555; EC 7.6.2.14]
  C5F49_00140: hypothetical protein [K06726; EC 5.4.99.62]
  C5F49_04285: phosphate ABC transporter substrate-binding protein [K02044]
  phnE (C5F49_04295): phosphonate ABC transporter, permease protein PhnE [K02042]
  C5F49_04290: phosphate/phosphonate ABC transporter ATP-binding protein [K02041; EC 7.3.2.2]
  C5F49_08525: ABC transporter substrate-binding protein [K09815]
  C5F49_08515: zinc ABC transporter permease [K09816]
  C5F49_08520: zinc ABC transporter ATP-binding protein [K09817; EC 7.2.2.20]
  C5F49_08690: ABC transporter permease [K09808]
  C5F49_08685: ABC transporter ATP-binding protein [K09810; EC 7.6.2.-]

The pathway described above: ABC transporters - Nitrosopumilus oxyclinae
KEGG pathway nox02010
Class: Environmental Information Processing > Membrane transport
